# Propanoate metabolism - Zymobacter palmae
KEGG pathway zpl00640
Organism: Zymobacter palmae (Prokaryotes > Bacteria > other Gammaproteobacteria > Zymobacter)
Derived from the reference map by orthology, which does not show that the pathway is active here.
Class: Metabolism > Carbohydrate metabolism

## Reactions
  (Z)-But-2-ene-1,2,3-tricarboxylate <=> (2S,3R)-3-Hydroxybutane-1,2,3-tricarboxylate. (2S,3R)-3-Hydroxybutane-1,2,3-tricarboxylate <=> (Z)-But-2-ene-1,2,3-tricarboxylate + H2O (R04425, EC 4.2.1.99). Catalysed by aconitate hydratase 2 / 2-methylisocitrate dehydratase: ZBT109_1049.
  Propanoyl phosphate <=> Propanoyl-CoA. Propanoyl-CoA + Orthophosphate <=> Propanoyl phosphate + CoA (R00921, EC 2.3.1.8). Catalysed by phosphate acetyltransferase: ZBT109_2280.
  Enzyme N6-(dihydrolipoyl)lysine => Enzyme N6-(lipoyl)lysine. Enzyme N6-(dihydrolipoyl)lysine + NAD+ <=> Enzyme N6-(lipoyl)lysine + NADH + H+ (R07618, EC 1.8.1.4). Catalysed by dihydrolipoyl dehydrogenase: ZBT109_0395, ZBT109_1177.
  Propenoyl-CoA => Propanoyl-CoA. Propanoyl-CoA + NADP+ <=> Propenoyl-CoA + NADPH + H+ (R00919, EC 1.3.1.-). Catalysed by acrylyl-CoA reductase (NADPH): ZBT109_0551.
  beta-Alanine <=> 3-Oxopropanoate. beta-Alanine + 2-Oxoglutarate <=> 3-Oxopropanoate + L-Glutamate (R00908, EC 2.6.1.19). Catalysed by 4-aminobutyrate aminotransferase / (S)-3-amino-2-methylpropionate transaminase / 5-aminovalerate transaminase: ZBT109_1538.
  Acetyl-CoA => Malonyl-CoA. ATP + Acetyl-CoA + HCO3- <=> ADP + Orthophosphate + Malonyl-CoA (R00742, EC 6.4.1.2). Catalysed by acetyl-CoA carboxylase, biotin carboxylase subunit: ZBT109_1432; acetyl-CoA carboxylase carboxyl transferase subunit alpha: ZBT109_0749; acetyl-CoA carboxylase carboxyl transferase subunit beta: ZBT109_1139; acetyl-CoA carboxylase biotin carboxyl carrier protein: ZBT109_1431.
  Succinate <=> Succinyl-CoA. ATP + Succinate + CoA <=> ADP + Orthophosphate + Succinyl-CoA (R00405, EC 6.2.1.5). Catalysed by succinyl-CoA synthetase alpha subunit: ZBT109_0088; succinyl-CoA synthetase beta subunit: ZBT109_0089.
